# Flagellar assembly - Fulvitalea axinellae
KEGG pathway fax02040
Organism: Fulvitalea axinellae (Prokaryotes > Bacteria > Bacteroidota > Fulvitalea)
Projected from a reference pathway through KEGG orthologs, so not all of it need apply to this organism.
Class: Cellular Processes > Cell motility

[Genes]
- FUAX_01030: RNA polymerase sigma-54 factor [K03092]
